# Protein translocation > nucleus

Organism: Triticum aestivum
Source: MapMan bin assignment (PLAZA 5.0)

Protein translocation > nucleus > nucleocytoplasmic transport (216):
LOC100037595, LOC123043535, LOC123043611, LOC123043644, LOC123044232, LOC123044456, LOC123044757, LOC123045225, LOC123045559, LOC123046505, LOC123047598, LOC123051401, LOC123051435, LOC123051484, LOC123051518, LOC123052111, LOC123052316, LOC123052630, LOC123052691, LOC123052767, LOC123053060, LOC123054363, LOC123055405, LOC123055417, LOC123056995,
LOC123058520, LOC123058672, LOC123060590, LOC123060831, LOC123060950, LOC123060952, LOC123061119, LOC123061258, LOC123061512, LOC123061557, LOC123061934, LOC123062641, LOC123062887, LOC123063083, LOC123065609, LOC123065786, LOC123069133, LOC123069184, LOC123069404, LOC123069547, LOC123069550, LOC123069703, LOC123069869, LOC123070155, LOC123070192,
LOC123070626, LOC123071465, LOC123071744, LOC123071980, LOC123074706, LOC123074861, LOC123077709, LOC123077903, LOC123078032, LOC123078034, LOC123078190, LOC123078365, LOC123078588, LOC123078634, LOC123079030, LOC123079410, LOC123079801, LOC123080074, LOC123080283, LOC123084761, LOC123085115, LOC123085126, LOC123085352, LOC123085580, LOC123085590,
LOC123085866, LOC123085915, LOC123086237, LOC123086289, LOC123086939, LOC123087170, LOC123087479, LOC123090793, LOC123091037, LOC123091721, LOC123091789, LOC123091885, LOC123091961, LOC123092440, LOC123092692, LOC123092906, LOC123092916, LOC123093324, LOC123095802, LOC123096045, LOC123096703, LOC123096817, LOC123097273, LOC123097412, LOC123097762,
LOC123097772, LOC123097992, LOC123098184, LOC123098195, LOC123098595, LOC123102467, LOC123102520, LOC123102888, LOC123103088, LOC123103945, LOC123104313, LOC123104522, LOC123104875, LOC123104935, LOC123105135, LOC123106397, LOC123107995, LOC123108005, LOC123110379, LOC123110698, LOC123110701, LOC123110904, LOC123111286, LOC123112171, LOC123113161,
LOC123113427, LOC123113527, LOC123114457, LOC123115557, LOC123119313, LOC123119401, LOC123119707, LOC123119710, LOC123120397, LOC123120441, LOC123121193, LOC123121336, LOC123121714, LOC123122681, LOC123123921, LOC123127234, LOC123128019, LOC123128400, LOC123128540, LOC123128945, LOC123129019, LOC123129102, LOC123132205, LOC123132512, LOC123136250,
LOC123136939, LOC123137799, LOC123138268, LOC123138408, LOC123143753, LOC123144361, LOC123145114, LOC123145520, LOC123145667, LOC123147656, LOC123148598, LOC123148929, LOC123149923, LOC123150089, LOC123151937, LOC123156512, LOC123156867, LOC123156886, LOC123159757, LOC123161828, LOC123162919, LOC123164280, LOC123164551, LOC123164809, LOC123165703,
LOC123167589, LOC123168668, LOC123179975, LOC123179990, LOC123180109, LOC123180216, LOC123180217, LOC123180572, LOC123181072, LOC123181079, LOC123181712, LOC123181722, LOC123181995, LOC123183217, LOC123187021, LOC123187103, LOC123187348, LOC123187413, LOC123187968, LOC123188055, LOC123188091, LOC123188639, LOC123188976, LOC123189135, LOC123189156,
LOC123190240, LOC123191226, LOC123191800, LOC542944, LOC780662, TraesCS1A03G0587600, TraesCS1A03G0840900, TraesCS1D03G0558500, TraesCS2A03G0185600, TraesCS2A03G0206700, TraesCS2A03G1035600, TraesCS2D03G0977400, TraesCS5A03G1009600, TraesCS5B03G1055700, TraesCS5D03G0955300, TraesCS7B03G0699600

Identifier: 23.5
Parent bin: Protein translocation
Child terms with annotated genes: Protein translocation > nucleus > nucleocytoplasmic transport (216)
